DTDP-L-rhamnose biosynthesis in Acidovorax soli

Class: Carbohydrate biosynthesis. Proteins placed by automatic annotation (unreviewed entries).

Member: dTDP-4-dehydrorhamnose 3,5-epimerase (EC 5.1.3.13). Genes: SAMN05421875_10623 (A0A1H3YSU1), HNP48_003248 (A0A7X0PFG5)
  dTDP-4-dehydro-6-deoxy-alpha-D-glucose = dTDP-4-dehydro-beta-L-rhamnose [RHEA:16969]
Member: dTDP-4-dehydrorhamnose reductase (EC 1.1.1.133). Genes: SAMN05421875_10621 (A0A1H3YSS0), HNP48_003250 (A0A7X0PF08)
  dTDP-beta-L-rhamnose + NADP(+) = dTDP-4-dehydro-beta-L-rhamnose + NADPH + H(+) [RHEA:21796]
